Type X secretion system in Treponema denticola ATCC 35405

Genome GCF_000008185.1 (Spirochaetota); 1 of 6 orthologous groups present.

- ChiX, Type X secretion system peptidoglycan hydrolase component ChiX (COG6078): TDE_RS12305 (WP_010957277.1, 390 aa)
Not found in this genome: ChiW (COG6077), ChiY (COG6079), ChiZ (COG6080), LydA (COG6081), ZliS (COG3926)
